# Nucleotide metabolism > purines > ribonucleotide (RN) anabolism > glycinamide RN synthetase (GARS)

Organism: Manihot esculenta
Source: MapMan bin assignment (MapMan store resource 540)

Genes assigned to this bin (2):
- LOC110619477 (phosphoribosylamine--glycine ligase)
- manes.10g116900

Identifier: 6.1.1.2
Parent bin: Nucleotide metabolism > purines > ribonucleotide (RN) anabolism
